Lipoprotein biosynthesis (N-acyl transfer) in Vibrio superstes NBRC 103154

Class: Protein modification. Proteins placed by automatic annotation (unreviewed entries).

Member: apolipoprotein N-acyltransferase (EC 2.3.1.269). Genes: lnt (VSU01S_24910, A0A511QTV2)
  N-terminal S-1,2-diacyl-sn-glyceryl-L-cysteinyl-[lipoprotein] + a glycerophospholipid = N-acyl-S-1,2-diacyl-sn-glyceryl-L-cysteinyl-[lipoprotein] + a 2-acyl-sn-glycero-3-phospholipid + H(+) [RHEA:48228]
